# Protein modification > methylation > arginine N-methyltransferase activities > type-I arginine N-methyltransferase (PRMT10)

Organism: Zea mays
Source: MapMan bin assignment (MapMan store resource 537)

Genes assigned to this bin (1):
- LOC100384449 (uncharacterized LOC100384449)

Identifier: 18.10.2.1
Parent bin: Protein modification > methylation > arginine N-methyltransferase activities
